Cytoskeleton > actin and tubulin folding > post-CCT Tubulin folding pathway > TFC tubulin folding cofactors
Arabidopsis thaliana, MapMan bin assignment (Mercator4 X4, Ensembl Plants 39)

Identifier: 20.3.3.1
Parent bin: Cytoskeleton > actin and tubulin folding > post-CCT Tubulin folding pathway
Child terms with annotated genes: Cytoskeleton > actin and tubulin folding > post-CCT Tubulin folding pathway > TFC tubulin folding cofactors > TFC-A cofactor (1); Cytoskeleton > actin and tubulin folding > post-CCT Tubulin folding pathway > TFC tubulin folding cofactors > TFC-C cofactor (1); Cytoskeleton > actin and tubulin folding > post-CCT Tubulin folding pathway > TFC tubulin folding cofactors > TFC-D cofactor (1); Cytoskeleton > actin and tubulin folding > post-CCT Tubulin folding pathway > TFC tubulin folding cofactors > TFC-E cofactor (1)

Cytoskeleton > actin and tubulin folding > post-CCT Tubulin folding pathway > TFC tubulin folding cofactors > TFC-A cofactor (1):
KIS

Cytoskeleton > actin and tubulin folding > post-CCT Tubulin folding pathway > TFC tubulin folding cofactors > TFC-C cofactor (1):
- POR (C-CAP/cofactor C-like domain-containing protein)

Cytoskeleton > actin and tubulin folding > post-CCT Tubulin folding pathway > TFC tubulin folding cofactors > TFC-D cofactor (1):
TTN1

Cytoskeleton > actin and tubulin folding > post-CCT Tubulin folding pathway > TFC tubulin folding cofactors > TFC-E cofactor (1):
- PFI (tubulin folding cofactor E / Pfifferling (PFI))
